MapMan bin: RNA processing > pre-mRNA splicing > spliceosome-associated non-snRNP MOS4-associated complex (MAC) > associated components > component Bud13
Species: Secale cereale
Database: MapMan bin assignment (PLAZA 5.0)
Identifier: 16.2.5.2.10
Parent bin: RNA processing > pre-mRNA splicing > spliceosome-associated non-snRNP MOS4-associated complex (MAC) > associated components

Genes assigned to this bin (1):
- GWHGASIY022052
